A KEGG organism pathway
Organism: Halorarum halophilum (Prokaryotes > Archaea > Methanobacteriota > Halorarum)
Derived from the reference map by orthology, which does not show that the pathway is active here.

Genes:
* HUG10_13330: DHH family phosphoesterase [K07462; EC 3.1.-.-]
* HUG10_17925: single-stranded DNA binding protein [K07466]

Name of this pathway: Homologous recombination - Halorarum halophilum
KEGG pathway halg03440
Class: Genetic Information Processing > Replication and repair
